Pyridoxal 5'-phosphate biosynthesis in Actinomadura latina

Class: Cofactor biosynthesis. Proteins placed by automatic annotation (unreviewed entries).

Member: pyridoxal 5'-phosphate synthase (glutamine hydrolyzing) (EC 4.3.3.6). Genes: pdxS (HGB48_10385, A0A846YWS2)
  aldehydo-D-ribose 5-phosphate + D-glyceraldehyde 3-phosphate + L-glutamine = pyridoxal 5'-phosphate + L-glutamate + phosphate + 3 H2O + H(+) [RHEA:31507]
Member: pyridoxal 5'-phosphate synthase (glutamine hydrolyzing) (EC 4.3.3.6); glutaminase (EC 3.5.1.2). Genes: pdxT (HGB48_10375, A0A846Z041)
  aldehydo-D-ribose 5-phosphate + D-glyceraldehyde 3-phosphate + L-glutamine = pyridoxal 5'-phosphate + L-glutamate + phosphate + 3 H2O + H(+) [RHEA:31507]
  L-glutamine + H2O = L-glutamate + NH4(+) [RHEA:15889]
